Organism: Akanthomyces lecanii. Proteins placed by automatic annotation (unreviewed entries).

Sub-pathway: NAD(+) from deamido-NAD(+) (L-Gln route)
Step 1 of 1: NAD(+) synthase (glutamine-hydrolyzing) (EC 6.3.5.1). Genes: LLEC1_06103 (A0A179IF74)
  deamido-NAD(+) + L-glutamine + ATP + H2O = L-glutamate + AMP + diphosphate + NAD(+) + H(+) [RHEA:24384]

Sub-pathway: nicotinate D-ribonucleotide from nicotinate
Step 1 of 1: nicotinate phosphoribosyltransferase (EC 6.3.4.21). Genes: LLEC1_02594 (A0A179IKV0)
  5-phospho-alpha-D-ribose 1-diphosphate + nicotinate + ATP + H2O = nicotinate beta-D-ribonucleotide + ADP + phosphate + diphosphate [RHEA:36163]

Pathway: NAD(+) biosynthesis (cofactor biosynthesis) in Akanthomyces lecanii.
